# Salivary secretion - Ochotona princeps (American pika)
KEGG pathway opi04970
Organism: Ochotona princeps (American pika) (Eukaryotes > Animals > Mammals > Lagomorpha)
The steps and any description are KEGG's general ones. This genome's genes are matched to them by orthology.
Class: Organismal Systems > Digestive system

Saliva has manifold functions in maintaining the integrity of the oral tissues, in protecting teeth from caries, in the tasting and ingestion of food, in speech and in the tolerance of tenures, for example. Salivary secretion occurs in response to stimulation by neurotransmitters released from autonomic nerve endings. There are two secretory pathways: protein exocytosis and fluid secretion. Sympathetic stimulation leads to the activation of adenylate cyclase and accumulation of intracellular cAMP. The elevation of cAMP causes the secretion of proteins such as amylase and mucin. In contrast, parasympathetic stimulation activates phospholipase C and causes the elevation of intracellular Ca2+, which leads to fluid secretion; that is, water and ion transport. Ca2+ also induces amylase secretion, but the amount is smaller than that induced by cAMP.

## Interactions and regulation (reference wiring, genes placed by orthology)
* L-Noradrenaline activates ADRB1/ADRB2/ADRB3 and ADRA1A/ADRA1B/ADRA1D.
* ADRB1/ADRB2/ADRB3 activates 101526074 [GNAS].
* 101526074 [GNAS] activates ADCY1 group (ADCY1, ADCY2, ADCY3, ADCY4, ADCY5, ADCY6, ADCY7, ADCY8, ADCY9).
* ADCY1 group activates 3',5'-Cyclic AMP.
* 3',5'-Cyclic AMP activates PRKACA/PRKACB/101525119 [PKA].
* PRKACA/PRKACB/101525119 [PKA] acts indirectly on VAMP2.
* ADRA1A/ADRA1B/ADRA1D activates 101517012 [GNAQ].
* 101517012 [GNAQ] activates PLCB3 group (PLCB3, PLCB1, PLCB4, PLCB2).
* PLCB3 group activates Diacylglycerol and D-myo-Inositol 1,4,5-trisphosphate.
* Diacylglycerol activates PRKCA/PRKCB/PRKCG.
* D-myo-Inositol 1,4,5-trisphosphate activates ITPR1/ITPR2/ITPR3.
* Acetylcholine activates CHRM3.
* CHRM3 activates 101517012 [GNAQ].
* Calcium cation activates CALM1 group (CALM1, CALM3, CALML4, CALM2, CALML5, CALML3).
* Calcium cation acts indirectly on KCNN4, KCNMA1, BEST2 and AQP5.
* CALM1 group activates NOS1.
* NOS1 activates Nitric oxide.
* Nitric oxide activates GUCY1A1 group (GUCY1A1, GUCY1A2, GUCY1B1, 101526285 [GUCY1B]).
* GUCY1A1 group activates 3',5'-Cyclic GMP.
* 3',5'-Cyclic GMP activates PRKG1/PRKG2.
* PRKG1/PRKG2 activates CD38/BST1.
* CD38/BST1 activates Cyclic ADP-ribose.
* Cyclic ADP-ribose activates RYR3.
* AQP5 changes state to AQP5.

## Genes
* 101532276: pancreatic alpha-amylase [K01176; EC 3.2.1.1]
* CD38 (101533232): ADP-ribosyl cyclase/cyclic ADP-ribose hydrolase 1 [K01242; EC 3.2.2.6, 2.4.99.20]
* ATP1A1 (101525499): sodium/potassium-transporting ATPase subunit alpha-1 isoform X1 [K01539; EC 7.2.2.13]
* ATP1A3 (101527265): sodium/potassium-transporting ATPase subunit alpha-3 isoform X1 [K01539; EC 7.2.2.13]
* ATP1A2 (101529459): sodium/potassium-transporting ATPase subunit alpha-2 isoform X1 [K01539; EC 7.2.2.13]
* 101529874: sodium/potassium-transporting ATPase subunit alpha-4 [K01539; EC 7.2.2.13]
* ATP1B3 (101519981): sodium/potassium-transporting ATPase subunit beta-3 [K01540]
* ATP1B4 (101526976): protein ATP1B4 isoform X1 [K01540]
* ATP1B2 (101528092): sodium/potassium-transporting ATPase subunit beta-2 [K01540]
* ATP1B1 (101531594): sodium/potassium-transporting ATPase subunit beta-1 [K01540]
* CALM1 (101516106): calmodulin-1 isoform X1 [K02183]
* CALM3 (101516467): calmodulin-3 [K02183]
* CALML4 (101519171): calmodulin-like protein 4 [K02183]
* CALM2 (101522293): calmodulin-2 isoform X1 [K02183]
* CALML5 (101529054): calmodulin-like protein 5 [K02183]
* CALML3 (101529298): calmodulin-like protein 3 [K02183]
* PRKCA (101523549): protein kinase C alpha type [K02677; EC 2.7.11.13]
* CHRM3 (101529171): muscarinic acetylcholine receptor M3 [K04131]
* ADRA1A (101525165): alpha-1A adrenergic receptor [K04135]
* ADRA1B (101523367): alpha-1B adrenergic receptor [K04136]
* ADRA1D (101517429): alpha-1D adrenergic receptor [K04137]
* ADRB1 (101519586): beta-1 adrenergic receptor [K04141]
* ADRB2 (101520586): beta-2 adrenergic receptor [K04142]
* ADRB3 (101516551): beta-3 adrenergic receptor [K04143]
* PRKACA (101516221): cAMP-dependent protein kinase catalytic subunit alpha [K04345; EC 2.7.11.11]
* 101525119: cAMP-dependent protein kinase catalytic subunit alpha-like [K04345; EC 2.7.11.11]
* PRKACB (101534210): cAMP-dependent protein kinase catalytic subunit beta isoform X1 [K04345; EC 2.7.11.11]
* 101526074: neuroendocrine secretory protein 55-like [K04632]
* 101517012: guanine nucleotide-binding protein G(q) subunit alpha [K04634]
* KCNMA1 (101521547): calcium-activated potassium channel subunit alpha-1 [K04936]
* KCNN4 (101524997): intermediate conductance calcium-activated potassium channel protein 4 [K04945]
* ITPR1 (101524859): inositol 1,4,5-trisphosphate receptor type 1 [K04958]
* ITPR2 (101526097): inositol 1,4,5-trisphosphate receptor type 2 [K04959]
* ITPR3 (101516441): inositol 1,4,5-trisphosphate receptor type 3 isoform X2 [K04960]
* RYR3 (101532988): ryanodine receptor 3 [K04963]
* TRPV6 (101523227): transient receptor potential cation channel subfamily V member 6 [K04975]
* SLC9A1 (101536442): sodium/hydrogen exchanger 1 isoform X1 [K05742]
* ATP2B3 (101518840): plasma membrane calcium-transporting ATPase 3 isoform X2 [K05850; EC 7.2.2.10]
* ATP2B4 (101519832): plasma membrane calcium-transporting ATPase 4 isoform X1 [K05850; EC 7.2.2.10]
* ATP2B2 (101531324): plasma membrane calcium-transporting ATPase 2 isoform X2 [K05850; EC 7.2.2.10]
* ATP2B1 (101535352): plasma membrane calcium-transporting ATPase 1 isoform X1 [K05850; EC 7.2.2.10]
* PLCB3 (101520538): 1-phosphatidylinositol 4,5-bisphosphate phosphodiesterase beta-3 isoform X2 [K05858; EC 3.1.4.11]
* PLCB1 (101524349): 1-phosphatidylinositol 4,5-bisphosphate phosphodiesterase beta-1 isoform X1 [K05858; EC 3.1.4.11]
* PLCB4 (101524739): 1-phosphatidylinositol 4,5-bisphosphate phosphodiesterase beta-4 isoform X1 [K05858; EC 3.1.4.11]
* PLCB2 (101529337): 1-phosphatidylinositol 4,5-bisphosphate phosphodiesterase beta-2 [K05858; EC 3.1.4.11]
* PRKG1 (101526065): cGMP-dependent protein kinase 1 isoform X1 [K07376; EC 2.7.11.12]
* ADCY1 (101533323): adenylate cyclase type 1 [K08041; EC 4.6.1.1]
* ADCY2 (101528674): adenylate cyclase type 2 [K08042; EC 4.6.1.1]
* ADCY3 (101529277): adenylate cyclase type 3 isoform X1 [K08043; EC 4.6.1.1]
* ADCY4 (101527552): adenylate cyclase type 4 isoform X2 [K08044; EC 4.6.1.1]
* ADCY5 (101526286): adenylate cyclase type 5 [K08045; EC 4.6.1.1]
* ADCY6 (101528764): adenylate cyclase type 6 isoform X1 [K08046; EC 4.6.1.1]
* ADCY7 (101519430): adenylate cyclase type 7 [K08047; EC 4.6.1.1]
* ADCY8 (101523667): adenylate cyclase type 8 isoform X1 [K08048; EC 4.6.1.1]
* ADCY9 (101517485): adenylate cyclase type 9 [K08049; EC 4.6.1.1]
* AQP5 (101533223): aquaporin-5 [K09867]
* SLC12A2 (101533178): solute carrier family 12 (sodium/potassium/chloride transporter), member 2 [K10951]
* GUCY1A1 (101528575): guanylate cyclase soluble subunit alpha-1 isoform X1 [K12318; EC 4.6.1.2]
* GUCY1A2 (101531177): guanylate cyclase soluble subunit alpha-2 [K12318; EC 4.6.1.2]
* GUCY1B1 (101523301): guanylate cyclase soluble subunit beta-1 [K12319; EC 4.6.1.2]
* 101526285: guanylate cyclase soluble subunit beta-2-like [K12319; EC 4.6.1.2]
* LPO (101519874): lactoperoxidase [K12550; EC 1.11.1.7]
* NOS1 (101522087): nitric oxide synthase, brain isoform X2 [K13240; EC 1.14.13.39]
* VAMP2 (101523797): vesicle-associated membrane protein 2 [K13504]
* SLC4A2 (101519388): solute carrier family 4 (anion exchanger), member 2 [K13855]
* BEST2 (101525972): bestrophin-2 [K13879]
* CST3 (101523340): cystatin-C-like [K13899]
* MUC5AC (118757861): mucin-5AC [K13908]
* MUC7 (105942397): mucin-7 [K13909]
* 101521453: deleted in malignant brain tumors 1 protein [K13912]
* LYZ (101519757): lysozyme C [K13915; EC 3.2.1.17]
* CAMP (101532199): cathelicidin antimicrobial peptide [K13916]
* BST1 (101533472): ADP-ribosyl cyclase/cyclic ADP-ribose hydrolase 2 [K18152; EC 3.2.2.6, 2.4.99.20]
* PRKG2 (101534728): cGMP-dependent protein kinase 2 isoform X1 [K19477; EC 2.7.11.12]
* PRKCB (101523439): protein kinase C beta type isoform X1 [K19662; EC 2.7.11.13]
* PRKCG (101534827): protein kinase C gamma type isoform X1 [K19663; EC 2.7.11.13]
